Pathway: FoxO signaling pathway - Myotis yumanensis (Yuma myotis)
KEGG pathway myum04068
Organism: Myotis yumanensis (Yuma myotis) (Eukaryotes > Animals > Mammals > Chiroptera)
Genes are placed on KEGG's reference pathway by orthology. The organism may not use every step.
Class: Environmental Information Processing > Signal transduction

The forkhead box O (FOXO) family of transcription factors regulates the expression of genes in cellular physiological events including apoptosis, cell-cycle control, glucose metabolism, oxidative stress resistance, and longevity. A central regulatory mechanism of FOXO proteins is phosphorylation by the serine-threonine kinase Akt/protein kinase B (Akt/PKB), downstream of phosphatidylinositol 3-kinase (PI3K), in response to insulin or several growth factors. Phosphorylation at three conserved residues results in the export of FOXO proteins from the nucleus to the cytoplasm, thereby decreasing expression of FOXO target genes. In contrast, the stress-activated c-Jun N-terminal kinase (JNK) and the energy sensing AMP-activated protein kinase (AMPK), upon oxidative and nutrient stress stimuli phosphorylate and activate FoxOs. Aside from PKB, JNK and AMPK, FOXOs are regulated by multiple players through several post-translational modifications, including phosphorylation, but also acetylation, methylation and ubiquitylation.

Interactions and regulation (reference wiring, genes placed by orthology)
- Key: -> activation, -| inhibition, => induced expression, =| repressed expression, --- binding, -+- dissociation, ..> indirect effect, -/- lost interaction, ... state change.
- TGFB1/TGFB2/TGFB3 -> TGFBR1/TGFBR2
- ADP -> STK11
- STK11 -> PRKAA2 group (PRKAA2, PRKAA1, PRKAB2, PRKAB1, PRKAG1, PRKAG3, PRKAG2); FOXO1/FOXO3/FOXO6 (phosphorylation)
- PRKAA2 group -> FOXO1/FOXO3/FOXO6 (phosphorylation)
- AMP -> STK11
- MAPK10/MAPK9/MAPK8 -> FOXO1/FOXO3/FOXO6 (phosphorylation)
- STK4 -> FOXO1/FOXO3/FOXO6 (phosphorylation)
- NLK -| FOXO1/FOXO3/FOXO6 (phosphorylation)
- IGF1 -> IGF1R
- IGF1R -> IRS1/IRS2
- IRS1/IRS2 -> PIK3CD group (PIK3CD, PIK3CA, PIK3CB, PIK3R3, PIK3R1, PIK3R2)
- PIK3CD group -> Phosphatidylinositol-3,4,5-trisphosphate
- Phosphatidylinositol-3,4,5-trisphosphate -> PDPK1
- PDPK1 -> CHUK/IKBKB; AKT2/AKT3/AKT1; SGK1/SGK2/SGK3 (phosphorylation)
- SGK1/SGK2/SGK3 -| FOXO1/FOXO3/FOXO6 (phosphorylation)
- AKT2/AKT3/AKT1 -> CHUK/IKBKB (phosphorylation)
- AKT2/AKT3/AKT1 -| FOXO1/FOXO3/FOXO6 (phosphorylation)
- CHUK/IKBKB -| FOXO1/FOXO3/FOXO6 (phosphorylation)
- CHUK/IKBKB -| PTEN
- PTEN -| Phosphatidylinositol-3,4,5-trisphosphate (dephosphorylation)
- 139017652 [INS]/139018550 [INS] -> INSR
- INSR -> IRS1/IRS2
- SETD7 -| FOXO1/FOXO3/FOXO6 (methylation)
- L-Glutamate -> GRM1
- GRM1 --- HOMER2/HOMER1/HOMER3; AGAP2
- HOMER2/HOMER1/HOMER3 -> PIK3CD group (indirect effect)
- AGAP2 -> PIK3CD group (indirect effect)
- IL6 -> STAT3 (indirect effect)
- STAT3 -> FOXO1/FOXO3/FOXO6
- IL10 -> STAT3 (indirect effect)
- CSNK1E -> FOXO1/FOXO3/FOXO6 (phosphorylation)
- MAPK11 group (MAPK11, MAPK12, MAPK13, MAPK14) -> FOXO1/FOXO3/FOXO6 (phosphorylation)
- CDK2 -| FOXO1/FOXO3/FOXO6 (phosphorylation)
- PRMT1 -> FOXO1/FOXO3/FOXO6 (methylation)
- USP7/139009064 [USP7] -| FOXO1/FOXO3/FOXO6
- FOXO1/FOXO3/FOXO6 => CCNB1 group (CCNB1, CCNB2, CCNB3, 139001992 [CCNB1]); CCND1/CCND2; CCNG2; 139021299 [CDKN2B]; CDKN2D; CDKN1A; CDKN1B; RBL2; PLK1 group (PLK1, PLK2, PLK3, PLK4); GADD45G/GADD45A/GADD45B; FASLG; BCL2L11; TNFSF10; BCL6; BNIP3; ATG12; GABARAP/GABARAPL2/GABARAPL1; CAT; SOD2; ATM; PCK1/PCK2; G6PC3/G6PC1/G6PC2; IL7R; KLF2; S1PR1/S1PR4; RAG1/RAG2; FBXO32/FBXO25; DEPP1
- EGF -> EGFR
- EGFR -> GRB2
- GRB2 -> SOS2/SOS1
- SOS2/SOS1 -> HRAS/KRAS/NRAS
- HRAS/KRAS/NRAS -> BRAF/RAF1
- BRAF/RAF1 -> MAP2K1/MAP2K2 (phosphorylation)
- MAP2K1/MAP2K2 -> MAPK1/MAPK3 (phosphorylation)
- MAPK1/MAPK3 -| FOXO1/FOXO3/FOXO6 (phosphorylation)

Genes
- PIK3CD (139002846): (RefSeq) phosphatidylinositol 4,5-bisphosphate 3-kinase catalytic subunit delta isoform isoform X1 [K00922; EC 2.7.1.153]
- PIK3CA (139004081): (RefSeq) phosphatidylinositol 4,5-bisphosphate 3-kinase catalytic subunit alpha isoform [K00922; EC 2.7.1.153]
- PIK3CB (139022390): (RefSeq) phosphatidylinositol 4,5-bisphosphate 3-kinase catalytic subunit beta isoform isoform X1 [K00922; EC 2.7.1.153]
- G6PC3 (138993629): glucose-6-phosphatase [K01084; EC 3.1.3.9]
- G6PC1 (138993965): glucose-6-phosphatase [K01084; EC 3.1.3.9]
- G6PC2 (139015658): glucose-6-phosphatase [K01084; EC 3.1.3.9]
- PTEN (139021913): phosphatidylinositol-3,4,5-trisphosphate 3-phosphatase and dual-specificity protein phosphatase PTEN [K01110; EC 3.1.3.16, 3.1.3.48, 3.1.3.67]
- PCK1 (139013600): phosphoenolpyruvate carboxykinase (GTP) [K01596; EC 4.1.1.32]
- PCK2 (139018220): phosphoenolpyruvate carboxykinase (GTP) [K01596; EC 4.1.1.32]
- CDK2 (139007048): cyclin-dependent kinase 2 [K02206; EC 2.7.11.22]
- PIK3R3 (139003233): (RefSeq) phosphatidylinositol 3-kinase regulatory subunit gamma [K02649]
- PIK3R1 (139008634): (RefSeq) phosphatidylinositol 3-kinase regulatory subunit alpha isoform X1 [K02649]
- PIK3R2 (139011132): (RefSeq) phosphatidylinositol 3-kinase regulatory subunit beta [K02649]
- HRAS (139018599): (RefSeq) GTPase HRas isoform X1 [K02833]
- SOS2 (139013792): son of sevenless [K03099]
- SOS1 (139019838): son of sevenless [K03099]
- CAT (139018859): catalase [K03781; EC 1.11.1.6]
- SKP2 (139008521): F-box and leucine-rich repeat protein 1 (S-phase kinase-associated protein 2) [K03875]
- S1PR1 (138995696): sphingosine 1-phosphate receptor 1 [K04288]
- S1PR4 (139009764): sphingosine 1-phosphate receptor 4 [K04293]
- EGF (138992192): epidermal growth factor [K04357]
- EGFR (139016584): epidermal growth factor receptor [K04361; EC 2.7.10.1]
- GRB2 (138994590): (RefSeq) growth factor receptor-bound protein 2 isoform X1 [K04364]
- BRAF (139016258): B-Raf proto-oncogene serine/threonine-protein kinase [K04365; EC 2.7.11.1]
- RAF1 (139022440): RAF proto-oncogene serine/threonine-protein kinase [K04366; EC 2.7.11.1]
- MAP2K1 (139013923): mitogen-activated protein kinase kinase 1 [K04368; EC 2.7.12.2]
- MAP2K2 (139010841): mitogen-activated protein kinase kinase 2 [K04369; EC 2.7.12.2]
- MAPK1 (138997965): mitogen-activated protein kinase 1/3 [K04371; EC 2.7.11.24]
- MAPK3 (139009286): mitogen-activated protein kinase 1/3 [K04371; EC 2.7.11.24]
- TGFBR2 (138992798): TGF-beta receptor type-2 [K04388; EC 2.7.11.30]
- FASLG (138995618): tumor necrosis factor ligand superfamily member 6 [K04389]
- GADD45G (138998795): growth arrest and DNA-damage-inducible protein [K04402]
- GADD45A (139003456): growth arrest and DNA-damage-inducible protein [K04402]
- GADD45B (139009762): growth arrest and DNA-damage-inducible protein [K04402]
- STK4 (139014117): serine/threonine kinase 4 [K04411]
- MAPK10 (138993863): mitogen-activated protein kinase 8/9/10 (c-Jun N-terminal kinase) [K04440; EC 2.7.11.24]
- MAPK9 (139011301): mitogen-activated protein kinase 8/9/10 (c-Jun N-terminal kinase) [K04440; EC 2.7.11.24]
- MAPK8 (139022111): mitogen-activated protein kinase 8/9/10 (c-Jun N-terminal kinase) [K04440; EC 2.7.11.24]
- MAPK11 (139005829): p38 MAP kinase [K04441; EC 2.7.11.24]
- MAPK12 (139007681): p38 MAP kinase [K04441; EC 2.7.11.24]
- MAPK13 (139012572): p38 MAP kinase [K04441; EC 2.7.11.24]
- MAPK14 (139012574): p38 MAP kinase [K04441; EC 2.7.11.24]
- AKT2 (138997067): RAC serine/threonine-protein kinase [K04456; EC 2.7.11.1]
- AKT3 (138999269): RAC serine/threonine-protein kinase [K04456; EC 2.7.11.1]
- AKT1 (139008629): RAC serine/threonine-protein kinase [K04456; EC 2.7.11.1]
- CHUK (139021820): inhibitor of nuclear factor kappa-B kinase subunit alpha [K04467; EC 2.7.11.10]
- NLK (138994071): nemo like kinase [K04468; EC 2.7.11.24]
- EP300 (139007595): E1A/CREB-binding protein [K04498; EC 2.3.1.48]
- CREBBP (139009106): E1A/CREB-binding protein [K04498; EC 2.3.1.48]
- SMAD4 (139014213): mothers against decapentaplegic homolog 4 [K04501]
- CCND1 (139018840): G1/S-specific cyclin-D1 [K04503]
- 139017652: insulin-like [K04526]
- 139018550: insulin-like [K04526]
- INSR (139011275): insulin receptor [K04527; EC 2.7.10.1]
- SOD2 (139012054): superoxide dismutase, Fe-Mn family [K04564; EC 1.15.1.1]
- GRM1 (139012232): metabotropic glutamate receptor 1 [K04603]
- TGFBR1 (139020972): TGF-beta receptor type-1 [K04674; EC 2.7.11.30]
- 139021299: cyclin-dependent kinase inhibitor 2B [K04685]
- STAT3 (138994394): signal transducer and activator of transcription 3 [K04692]
- TNFSF10 (139004095): tumor necrosis factor ligand superfamily member 10 [K04721]
- ATM (139017489): serine-protein kinase ATM [K04728; EC 2.7.11.1]
- IL7R (139008523): interleukin-7 receptor subunit alpha isoform X1 [K05072]
- IGF1R (138998477): insulin-like growth factor 1 receptor [K05087; EC 2.7.10.1]
- IL6 (139016984): interleukin-6 [K05405]
- IL10 (138995573): (RefSeq) interleukin-10 [K05443]
- IGF1 (139007459): insulin-like growth factor 1 [K05459]
- 139001992: G2/mitotic-specific cyclin-B1 [K05868]
- CCNB1 (139008073): G2/mitotic-specific cyclin-B1 [K05868]
- PDPK1 (139009153): (RefSeq) 3-phosphoinositide-dependent protein kinase 1 isoform X1 [K06276; EC 2.7.11.1]
- CDKN2D (139010942): cyclin-dependent kinase inhibitor 2D [K06623]
- CDKN1B (139007327): cyclin-dependent kinase inhibitor 1B [K06624]
- CDKN1A (139012562): cyclin-dependent kinase inhibitor 1A [K06625]
- PLK1 (139009381): polo-like kinase 1 [K06631; EC 2.7.11.21]
- MDM2 (139006927): (RefSeq) E3 ubiquitin-protein ligase Mdm2 [K06643; EC 2.3.2.27]
- IRS2 (139006078): insulin receptor substrate 2 [K07187]
- SLC2A4 (138994949): MFS transporter, SP family, solute carrier family 2 (facilitated glucose transporter), member 4 [K07191]
- PRKAA2 (139003409): (RefSeq) 5'-AMP-activated protein kinase catalytic subunit alpha-2 isoform X1 [K07198; EC 2.7.11.31]
- PRKAA1 (139008502): (RefSeq) 5'-AMP-activated protein kinase catalytic subunit alpha-1 [K07198; EC 2.7.11.31]
- PRKAB2 (138995516): 5'-AMP-activated protein kinase, regulatory beta subunit [K07199]
- PRKAB1 (138997719): 5'-AMP-activated protein kinase, regulatory beta subunit [K07199]
- PRKAG1 (139007172): 5'-AMP-activated protein kinase, regulatory gamma subunit [K07200]
- PRKAG3 (139015020): 5'-AMP-activated protein kinase, regulatory gamma subunit [K07200]
- PRKAG2 (139016062): 5'-AMP-activated protein kinase, regulatory gamma subunit [K07200]
- FOXO1 (139006658): forkhead box protein O1 [K07201]
- IKBKB (139006025): inhibitor of nuclear factor kappa-B kinase subunit beta [K07209; EC 2.7.11.10]
- STK11 (139010776): serine/threonine-protein kinase 11 [K07298; EC 2.7.11.1]
- KRAS (139007267): (RefSeq) GTPase KRas isoform X1 [K07827]
- NRAS (138995405): (RefSeq) GTPase NRas [K07828]
- ATG12 (139008828): (RefSeq) ubiquitin-like protein ATG12 isoform X1 [K08336]
- GABARAP (138994899): (RefSeq) gamma-aminobutyric acid receptor-associated protein [K08341]
- GABARAPL2 (138997184): (RefSeq) gamma-aminobutyric acid receptor-associated protein-like 2 [K08341]
- GABARAPL1 (139007342): (RefSeq) gamma-aminobutyric acid receptor-associated protein-like 1 [K08341]
- PLK2 (139008453): polo-like kinase 2 [K08861; EC 2.7.11.21]
- PLK3 (139003262): polo-like kinase 3 [K08862; EC 2.7.11.21]
- PLK4 (139011708): polo-like kinase 4 [K08863; EC 2.7.11.21]
- CSNK1E (139007558): casein kinase 1, epsilon [K08960; EC 2.7.11.1]
- FOXG1 (139018674): forkhead box protein G [K09385]
- FOXO3 (139012279): forkhead box protein O3 [K09408]
- CCNG2 (138994439): cyclin G2 [K10146]
- CCND2 (139006830): G1/S-specific cyclin-D2 [K10151]
- FBXO32 (138993261): F-box protein 25/32 [K10305]
- FBXO25 (139005881): F-box protein 25/32 [K10305]
- RAG1 (139017865): V(D)J recombination-activating protein 1 [K10628; EC 2.3.2.27]
- RAG2 (139017866): recombination-activating protein 2 [K10988]
- SIRT1 (139021958): NAD-dependent protein deacetylase sirtuin 1 [K11411; EC 2.3.1.286]
- SETD7 (139010579): [histone H3]-lysine4 N-methyltransferase [K11431; EC 2.1.1.364]
- PRMT1 (138999678): type I protein arginine methyltransferase [K11434; EC 2.1.1.319]
- 139009064: ubiquitin carboxyl-terminal hydrolase 7 [K11838; EC 3.4.19.12]
- USP7 (139009068): ubiquitin carboxyl-terminal hydrolase 7 [K11838; EC 3.4.19.12]
- SGK1 (139012185): serum/glucocorticoid-regulated kinase 1 [K13302; EC 2.7.11.1]
- SGK2 (139014139): serum/glucocorticoid-regulated kinase 2 [K13303; EC 2.7.11.1]
- SGK3 (138992913): serum/glucocorticoid-regulated kinase 3 [K13304; EC 2.7.11.1]
- TGFB1 (138997390): (RefSeq) transforming growth factor beta-1 proprotein [K13375]
- TGFB2 (138999262): (RefSeq) transforming growth factor beta-2 proprotein [K13376]
- TGFB3 (139011035): transforming growth factor beta-3 [K13377]
- HOMER2 (138998413): homer [K15010]
- HOMER1 (139008707): homer [K15010]
- HOMER3 (139011157): homer [K15010]
- BNIP3 (139021666): (RefSeq) BCL2\/adenovirus E1B 19 kDa protein-interacting protein 3 [K15464]
- BCL6 (139004003): B-cell lymphoma 6 protein [K15618]
- IRS1 (139015066): insulin receptor substrate 1 [K16172]
- RBL2 (138997381): retinoblastoma-like protein 2 [K16332]
- BCL2L11 (139020101): Bcl-2-like protein 11 [K16341]
- KLF2 (139009928): krueppel-like factor 2 [K17845]
- FOXO6 (139001766): forkhead box protein O6 [K17847]
- AGAP2 (139006973): (RefSeq) arf-GAP with GTPase, ANK repeat and PH domain-containing protein 2 isoform X1 [K17848]
- CCNB2 (139014849): G2/mitotic-specific cyclin-B2 [K21770]
- CCNB3 (139001270): G2/mitotic-specific cyclin-B3 [K21771]
- DEPP1 (139022097): protein DEPP1 [K27679]
